Organism: Cephalopterus ornatus. Proteins placed by automatic annotation (unreviewed entries).

Member: diacylglycerol kinase (ATP) (EC 2.7.1.107); ceramide kinase (EC 2.7.1.138); acylglycerol kinase (EC 2.7.1.94). Genes: Agk (CEPORN_R10026, A0A7K5U334)
  a 1,2-diacyl-sn-glycerol + ATP = a 1,2-diacyl-sn-glycero-3-phosphate + ADP + H(+) [RHEA:10272]
  1,2-di-(9Z-octadecenoyl)-sn-glycerol + ATP = 1,2-di-(9Z-octadecenoyl)-sn-glycero-3-phosphate + ADP + H(+) [RHEA:40327]
  an N-acylsphing-4-enine + ATP = an N-acylsphing-4-enine 1-phosphate + ADP + H(+) [RHEA:17929]
  1-(9Z-octadecenoyl)-sn-glycerol + ATP = 1-(9Z-octadecenoyl)-sn-glycero-3-phosphate + ADP + H(+) [RHEA:41079]
  a monoacylglycerol + ATP = a monoacyl-sn-glycero-3-phosphate + ADP + H(+) [RHEA:19293]
  1-hexadecanoyl-sn-glycerol + ATP = 1-hexadecanoyl-sn-glycero-3-phosphate + ADP + H(+) [RHEA:43308]
  N-(hexanoyl)sphing-4-enine + ATP = N-hexanoylsphing-4-enine 1-phosphate + ADP + H(+) [RHEA:43312]
  2-(5Z,8Z,11Z,14Z-eicosatetraenoyl)-glycerol + ATP = 2-(5Z,8Z,11Z,14Z-eicosatetraenoyl)-sn-glycero-3-phosphate + ADP + H(+) [RHEA:43316]
  a 1-acyl-sn-glycerol + ATP = a 1-acyl-sn-glycero-3-phosphate + ADP + H(+) [RHEA:33747]
  1-(5Z,8Z,11Z,14Z-eicosatetraenoyl)-sn-glycerol + ATP = 1-(5Z,8Z,11Z,14Z-eicosatetraenoyl)-sn-glycero-3-phosphate + ADP + H(+) [RHEA:43328]
  a 2-acylglycerol + ATP = a 2-acyl-sn-glycerol 3-phosphate + ADP + H(+) [RHEA:39847]
Member: diacylglycerol kinase (ATP) (EC 2.7.1.107). Genes: Dgki (CEPORN_R09739, A0A7K5U7R9)
  a 1,2-diacyl-sn-glycerol + ATP = a 1,2-diacyl-sn-glycero-3-phosphate + ADP + H(+) [RHEA:10272]
  1,2-di-(9Z-octadecenoyl)-sn-glycerol + ATP = 1,2-di-(9Z-octadecenoyl)-sn-glycero-3-phosphate + ADP + H(+) [RHEA:40327]
  1-octadecanoyl-2-(5Z,8Z,11Z,14Z-eicosatetraenoyl)-sn-glycerol + ATP = 1-octadecanoyl-2-(5Z,8Z,11Z,14Z-eicosatetraenoyl)-sn-glycero-3-phosphate + ADP + H(+) [RHEA:40323]
Member: diacylglycerol kinase (ATP) (EC 2.7.1.107). Genes: Dgkb_1 (CEPORN_R05054, A0A7K5U6K4)
  a 1,2-diacyl-sn-glycerol + ATP = a 1,2-diacyl-sn-glycero-3-phosphate + ADP + H(+) [RHEA:10272]
  1,2-di-(9Z-octadecenoyl)-sn-glycerol + ATP = 1,2-di-(9Z-octadecenoyl)-sn-glycero-3-phosphate + ADP + H(+) [RHEA:40327]
  1-octadecanoyl-2-(5Z,8Z,11Z,14Z-eicosatetraenoyl)-sn-glycerol + ATP = 1-octadecanoyl-2-(5Z,8Z,11Z,14Z-eicosatetraenoyl)-sn-glycero-3-phosphate + ADP + H(+) [RHEA:40323]
  1,2-didecanoyl-sn-glycerol + ATP = 1,2-didecanoyl-sn-glycero-3-phosphate + ADP + H(+) [RHEA:43428]
Member: diacylglycerol kinase (ATP) (EC 2.7.1.107). Genes: Dgke (CEPORN_R10557, A0A7K5ULX0)
  a 1,2-diacyl-sn-glycerol + ATP = a 1,2-diacyl-sn-glycero-3-phosphate + ADP + H(+) [RHEA:10272]
  1,2-di-(9Z-octadecenoyl)-sn-glycerol + ATP = 1,2-di-(9Z-octadecenoyl)-sn-glycero-3-phosphate + ADP + H(+) [RHEA:40327]
  1-octadecanoyl-2-(9Z,12Z)-octadecadienoyl-sn-glycerol + ATP = 1-octadecanoyl-2-(9Z,12Z-octadecadienoyl)-sn-glycero-3-phosphate + ADP + H(+) [RHEA:40339]
  1-hexadecanoyl-2-(5Z,8Z,11Z,14Z-eicosatetraenoyl)-sn-glycerol + ATP = 1-hexadecanoyl-2-(5Z,8Z,11Z,14Z-eicosatetraenoyl)-sn-glycero-3-phosphate + ADP + H(+) [RHEA:40335]
  1-eicosanoyl-2-(5Z,8Z,11Z,14Z)-eicosatetraenoyl-sn-glycerol + ATP = 1-eicosanoyl-2-(5Z,8Z,11Z,14Z)-eicosatetraenoyl-sn-glycero-3-phosphate + ADP + H(+) [RHEA:40331]
  1,2-di-(5Z,8Z,11Z,14Z)-eicosatetraenoyl-sn-glycerol + ATP = 1,2-di-(5Z,8Z,11Z,14Z)-eicosatetraenoyl-sn-glycero-3-phosphate + ADP + H(+) [RHEA:40351]
  1,2-di-(9Z,12Z-octadecadienoyl)-sn-glycerol + ATP = 1,2-di-(9Z,12Z-octadecadienoyl)-sn-glycero-3-phosphate + ADP + H(+) [RHEA:40355]
Member. Genes: Dgkq (CEPORN_R04352, A0A7K5U734)
  1,2-di-(9Z-octadecenoyl)-sn-glycerol + ATP = 1,2-di-(9Z-octadecenoyl)-sn-glycero-3-phosphate + ADP + H(+) [RHEA:40327]
Member: diacylglycerol kinase (ATP) (EC 2.7.1.107). Genes: Dgkh (CEPORN_R04021, A0A7K5UAR4), Dgkd (CEPORN_R13608, A0A7K5UKH4)
  1,2-di-(9Z-octadecenoyl)-sn-glycerol + ATP = 1,2-di-(9Z-octadecenoyl)-sn-glycero-3-phosphate + ADP + H(+) [RHEA:40327]
  a 1,2-diacyl-sn-glycerol + ATP = a 1,2-diacyl-sn-glycero-3-phosphate + ADP + H(+) [RHEA:10272]
Member: diacylglycerol kinase (ATP) (EC 2.7.1.107). Genes: Dgkb_0 (CEPORN_R07140, A0A7K5U3Q9)
  1,2-di-(9Z-octadecenoyl)-sn-glycerol + ATP = 1,2-di-(9Z-octadecenoyl)-sn-glycero-3-phosphate + ADP + H(+) [RHEA:40327]
  a 1,2-diacyl-sn-glycerol + ATP = a 1,2-diacyl-sn-glycero-3-phosphate + ADP + H(+) [RHEA:10272]
  1-octadecanoyl-2-(5Z,8Z,11Z,14Z-eicosatetraenoyl)-sn-glycerol + ATP = 1-octadecanoyl-2-(5Z,8Z,11Z,14Z-eicosatetraenoyl)-sn-glycero-3-phosphate + ADP + H(+) [RHEA:40323]
  1,2-didecanoyl-sn-glycerol + ATP = 1,2-didecanoyl-sn-glycero-3-phosphate + ADP + H(+) [RHEA:43428]
Member: diacylglycerol kinase (ATP) (EC 2.7.1.107); alkylglycerol kinase (EC 2.7.1.93). Genes: Dgkz (CEPORN_R14202, A0A7K5U3J8)
  1,2-di-(9Z-octadecenoyl)-sn-glycerol + ATP = 1,2-di-(9Z-octadecenoyl)-sn-glycero-3-phosphate + ADP + H(+) [RHEA:40327]
  a 1,2-diacyl-sn-glycerol + ATP = a 1,2-diacyl-sn-glycero-3-phosphate + ADP + H(+) [RHEA:10272]
  1-octadecanoyl-2-(5Z,8Z,11Z,14Z-eicosatetraenoyl)-sn-glycerol + ATP = 1-octadecanoyl-2-(5Z,8Z,11Z,14Z-eicosatetraenoyl)-sn-glycero-3-phosphate + ADP + H(+) [RHEA:40323]
  1,2-didecanoyl-sn-glycerol + ATP = 1,2-didecanoyl-sn-glycero-3-phosphate + ADP + H(+) [RHEA:43428]
  a 1-O-alkyl-sn-glycerol + ATP = a 1-O-alkyl-sn-glycero-3-phosphate + ADP + H(+) [RHEA:16937]
  1-O-alkyl-2-acyl-sn-glycerol + ATP = 1-O-alkyl-2-acyl-sn-glycero-3-phosphate + ADP + H(+) [RHEA:44072]
  1-O-hexadecyl-2-acetyl-sn-glycerol + ATP = 1-O-hexadecyl-2-acetyl-sn-glycero-3-phosphate + ADP + H(+) [RHEA:41676]
  1-O-hexadecyl-sn-glycerol + ATP = 1-O-hexadecyl-sn-glycero-3-phosphate + ADP + H(+) [RHEA:41672]
  1-O-hexadecyl-2-(5Z,8Z,11Z,14Z-eicosatetraenoyl)-sn-glycerol + ATP = 1-O-hexadecyl-2-(5Z,8Z,11Z,14Z-eicosatetraenoyl)-sn-glycero-3-phosphate + ADP + H(+) [RHEA:40403]
  1-hexadecanoyl-2-(9Z-octadecenoyl)-sn-glycerol + ATP = 1-hexadecanoyl-2-(9Z-octadecenoyl)-sn-glycero-3-phosphate + ADP + H(+) [RHEA:43416]
  1-O-hexadecyl-2-(9Z-octadecenoyl)-sn-glycerol + ATP = 1-O-hexadecyl-2-(9Z-octadecenoyl)-sn-glycero-3-phosphate + ADP + H(+) [RHEA:40407]
  1-eicosanoyl-2-(5Z,8Z,11Z,14Z)-eicosatetraenoyl-sn-glycerol + ATP = 1-eicosanoyl-2-(5Z,8Z,11Z,14Z)-eicosatetraenoyl-sn-glycero-3-phosphate + ADP + H(+) [RHEA:40331]
  1-hexadecanoyl-2-(5Z,8Z,11Z,14Z-eicosatetraenoyl)-sn-glycerol + ATP = 1-hexadecanoyl-2-(5Z,8Z,11Z,14Z-eicosatetraenoyl)-sn-glycero-3-phosphate + ADP + H(+) [RHEA:40335]
  1,2-di-(5Z,8Z,11Z,14Z)-eicosatetraenoyl-sn-glycerol + ATP = 1,2-di-(5Z,8Z,11Z,14Z)-eicosatetraenoyl-sn-glycero-3-phosphate + ADP + H(+) [RHEA:40351]
  1-octadecanoyl-2-(4Z,7Z,10Z,13Z,16Z,19Z-docosahexaenoyl)-sn-glycerol + ATP = 1-octadecanoyl-2-(4Z,7Z,10Z,13Z,16Z,19Z-docosahexaenoyl)-sn-glycero-3-phosphate + ADP + H(+) [RHEA:40359]
  1-octadecanoyl-2-(9Z-octadecenoyl)-sn-glycerol + ATP = 1-octadecanoyl-2-(9Z-octadecenoyl)-sn-glycero-3-phosphate + ADP + H(+) [RHEA:43424]
  1,2-ditetradecanoyl-sn-glycerol + ATP = 1,2-ditetradecanoyl-sn-glycero-3-phosphate + ADP + H(+) [RHEA:43444]
  1-(9Z-octadecenoyl)-2-hexadecanoyl-sn-glycerol + ATP = 1-(9Z)-octadecenoyl-2-hexadecanoyl-sn-glycero-3-phosphate + ADP + H(+) [RHEA:43420]

Pathway: glycerolipid metabolism (lipid metabolism) in Cephalopterus ornatus.
